# Lipoic acid metabolism - Woronichinia naegeliana
KEGG pathway wna00785
Organism: Woronichinia naegeliana (Prokaryotes > Bacteria > Cyanobacteriota > Woronichinia)
Derived from the reference map by orthology, which does not show that the pathway is active here.
Only part of this genome's gene assignments is listed here.
Class: Metabolism > Metabolism of cofactors and vitamins

[Pyruvate oxidation, pyruvate => acetyl-CoA (module M00307, complete in this genome)]
1) Pyruvate + Thiamin diphosphate => 2-(alpha-Hydroxyethyl)thiamine diphosphate. Pyruvate + Thiamin diphosphate <=> 2-(alpha-Hydroxyethyl)thiamine diphosphate + CO2 (R00014, EC 1.2.4.1). Catalysed by pyruvate dehydrogenase E1 component subunit alpha: pdhA (KA717_16180); pyruvate dehydrogenase E1 component subunit beta: KA717_30310.
2) 2-(alpha-Hydroxyethyl)thiamine diphosphate + Enzyme N6-(lipoyl)lysine <=> [Dihydrolipoyllysine-residue acetyltransferase] S-acetyldihydrolipoyllysine + Thiamin diphosphate (R03270, EC 1.2.4.1). Catalysed by pyruvate dehydrogenase E1 component subunit alpha: pdhA; pyruvate dehydrogenase E1 component subunit beta: KA717_30310.
3) [Dihydrolipoyllysine-residue acetyltransferase] S-acetyldihydrolipoyllysine => Acetyl-CoA + Enzyme N6-(dihydrolipoyl)lysine. Acetyl-CoA + Enzyme N6-(dihydrolipoyl)lysine <=> CoA + [Dihydrolipoyllysine-residue acetyltransferase] S-acetyldihydrolipoyllysine (R02569, EC 2.3.1.12). Catalysed by pyruvate dehydrogenase E2 component (dihydrolipoyllysine-residue acetyltransferase): KA717_33525.
Alternative to steps 1-3: Pyruvate => Acetyl-CoA. Pyruvate + CoA + NAD+ <=> Acetyl-CoA + CO2 + NADH + H+ (R00209, EC 1.2.1.104). Catalysed by pyruvate dehydrogenase E1 component subunit alpha: pdhA; pyruvate dehydrogenase E1 component subunit beta: KA717_30310; dihydrolipoyl dehydrogenase: lpdA (KA717_01605); pyruvate dehydrogenase E2 component (dihydrolipoyllysine-residue acetyltransferase): KA717_33525. Alternatively: 2 Reduced ferredoxin + Acetyl-CoA + CO2 + 2 H+ <=> 2 Oxidized ferredoxin + Pyruvate + CoA (R01196, EC 1.2.7.1). Catalysed by pyruvate-ferredoxin/flavodoxin oxidoreductase: nifJ (KA717_12180). Alternatively: Pyruvate + CoA + Oxidized flavodoxin <=> Acetyl-CoA + CO2 + Reduced flavodoxin (R10866, EC 1.2.8.1). Catalysed by pyruvate-ferredoxin/flavodoxin oxidoreductase: nifJ.
4) Enzyme N6-(dihydrolipoyl)lysine <=> Enzyme N6-(lipoyl)lysine. Enzyme N6-(dihydrolipoyl)lysine + NAD+ <=> Enzyme N6-(lipoyl)lysine + NADH + H+ (R07618, EC 1.8.1.4). Catalysed by dihydrolipoyl dehydrogenase: lpdA.

[Lipoic acid biosynthesis, plants and bacteria, octanoyl-ACP => dihydrolipoyl-E2/H (module M00881, complete in this genome)]
1) Octanoyl-[acp] => [Lipoyl-carrier protein E2]-N6-octanoyl-L-lysine. Octanoyl-[acp] + Lipoyl-carrier protein E2 <=> [Lipoyl-carrier protein E2]-N6-octanoyl-L-lysine + Acyl-carrier protein (R12427, EC 2.3.1.181). Catalysed by lipoyl(octanoyl) transferase: lipB (KA717_27085).
2) [Lipoyl-carrier protein E2]-N6-octanoyl-L-lysine => Enzyme N6-(dihydrolipoyl)lysine. [Lipoyl-carrier protein E2]-N6-octanoyl-L-lysine + [Fe-S] cluster scaffold protein carrying a [4Fe-4S]2+ cluster + 2 S-Adenosyl-L-methionine + 2 Reduced [2Fe-2S] ferredoxin + 8 H+ <=> Enzyme N6-(dihydrolipoyl)lysine + [Fe-S] cluster scaffold protein + 2 Hydrogen sulfide + 4 Fe2+ + 2 L-Methionine + 2 5'-Deoxyadenosine + 2 Oxidized [2Fe-2S] ferredoxin (R12423, EC 2.8.1.8). Catalysed by lipoyl synthase: lipA (KA717_09955), lipA (KA717_33495).
3) From the substrate of step 1: Octanoyl-[acp] => [Glycine cleavage system H]-N6-octanoyl-L-lysine. Octanoyl-[acp] + Glycine cleavage system H <=> [Glycine cleavage system H]-N6-octanoyl-L-lysine + Acyl-carrier protein (R12428, EC 2.3.1.181). Catalysed by lipoyl(octanoyl) transferase: lipB.
4) [Glycine cleavage system H]-N6-octanoyl-L-lysine => Dihydrolipoylprotein. [Glycine cleavage system H]-N6-octanoyl-L-lysine + [Fe-S] cluster scaffold protein carrying a [4Fe-4S]2+ cluster + 2 S-Adenosyl-L-methionine + 2 Reduced [2Fe-2S] ferredoxin + 8 H+ <=> Dihydrolipoylprotein + [Fe-S] cluster scaffold protein + 2 Hydrogen sulfide + 4 Fe2+ + 2 L-Methionine + 2 5'-Deoxyadenosine + 2 Oxidized [2Fe-2S] ferredoxin (R12424, EC 2.8.1.8). Catalysed by lipoyl synthase: lipA.

[Glycine cleavage system (module M00621, complete in this genome)]
1) Glycine + Lipoylprotein <=> [Protein]-S8-aminomethyldihydrolipoyllysine + CO2 (R03425, EC 1.4.4.2). Catalysed by glycine cleavage system P protein (glycine dehydrogenase): gcvP (KA717_21960).
2) [Protein]-S8-aminomethyldihydrolipoyllysine + Tetrahydrofolate <=> Dihydrolipoylprotein + 5,10-Methylenetetrahydrofolate + Ammonia (R04125, EC 2.1.2.10). Catalysed by glycine cleavage system T protein (aminomethyltransferase): gcvT (KA717_31285).
3) Dihydrolipoylprotein <=> Lipoylprotein. Dihydrolipoylprotein + NAD+ <=> Lipoylprotein + NADH + H+ (R03815, EC 1.8.1.4). Catalysed by dihydrolipoyl dehydrogenase: lpdA.
4) From the substrate of step 2: Glycine + Tetrahydrofolate => Ammonia + 5,10-Methylenetetrahydrofolate. Glycine + Tetrahydrofolate + NAD+ <=> 5,10-Methylenetetrahydrofolate + Ammonia + CO2 + NADH + H+ (R01221, EC 1.4.1.27). Catalysed by glycine cleavage system P protein (glycine dehydrogenase): gcvP; dihydrolipoyl dehydrogenase: lpdA; glycine cleavage system T protein (aminomethyltransferase): gcvT; glycine cleavage system H protein: gcvH (KA717_08760).

[Further reactions]
(R)-Lipoate => Lipoyl-AMP. ATP + (R)-Lipoate <=> Diphosphate + Lipoyl-AMP (R07770, EC 6.3.1.20). Catalysed by lipoate---protein ligase: KA717_27075.
Octanoic acid => [Lipoyl-carrier protein E2]-N6-octanoyl-L-lysine. ATP + Octanoic acid + Lipoyl-carrier protein E2 <=> [Lipoyl-carrier protein E2]-N6-octanoyl-L-lysine + AMP + Diphosphate (R12429, EC 6.3.1.20). Catalysed by lipoate---protein ligase: KA717_27075.
(R)-Lipoate => Lipoylprotein. ATP + (R)-Lipoate + Glycine cleavage system H <=> Lipoylprotein + AMP + Diphosphate (R12433, EC 6.3.1.20). Catalysed by lipoate---protein ligase: KA717_27075.
Dihydrolipoate => Dihydrolipoyl-AMP. ATP + Dihydrolipoate <=> Dihydrolipoyl-AMP + Diphosphate (R12434). Catalysed by lipoate---protein ligase: KA717_27075.
(R)-Lipoate => Enzyme N6-(lipoyl)lysine. ATP + (R)-Lipoate + Lipoyl-carrier protein E2 <=> Enzyme N6-(lipoyl)lysine + AMP + Diphosphate (R12449, EC 6.3.1.20). Catalysed by lipoate---protein ligase: KA717_27075.

[Modules complete in this genome]
Glycine cleavage system (M00621)
Pyruvate oxidation, pyruvate => acetyl-CoA (M00307)
Lipoic acid biosynthesis, plants and bacteria, octanoyl-ACP => dihydrolipoyl-E2/H (M00881)
